Chorismate biosynthesis in Natrarchaeobius halalkaliphilus

Class: Metabolic intermediate biosynthesis. Proteins placed by automatic annotation (unreviewed entries).

Sub-pathway: chorismate from D-erythrose 4-phosphate and phosphoenolpyruvate
Step 3 of 7: 3-dehydroquinate dehydratase (EC 4.2.1.10). Genes: aroD (EA462_11415, A0A3N6NWQ1)
  3-dehydroquinate = 3-dehydroshikimate + H2O [RHEA:21096]
Step 4 of 7: shikimate dehydrogenase (NADP(+)) (EC 1.1.1.25). Genes: aroE (EA462_05880, A0A3N6M635)
  shikimate + NADP(+) = 3-dehydroshikimate + NADPH + H(+) [RHEA:17737]
Step 5 of 7: shikimate kinase (EC 2.7.1.71). Genes: aroK (EA462_08365, A0A3N6M2H6)
  shikimate + ATP = 3-phosphoshikimate + ADP + H(+) [RHEA:13121]
Step 6 of 7: 3-phosphoshikimate 1-carboxyvinyltransferase (EC 2.5.1.19). Genes: aroA (EA462_10965, A0A3N6LMA1)
  3-phosphoshikimate + phosphoenolpyruvate = 5-O-(1-carboxyvinyl)-3-phosphoshikimate + phosphate [RHEA:21256]
Step 7 of 7: chorismate synthase (EC 4.2.3.5). Genes: aroC (EA462_10920, A0A3N6NX83)
  5-O-(1-carboxyvinyl)-3-phosphoshikimate = chorismate + phosphate [RHEA:21020]
